Organism: Cystobacter ferrugineus. Proteins placed by automatic annotation (unreviewed entries).

Sub-pathway: L-glutamate from L-proline
Step 1 of 2: proline dehydrogenase (EC 1.5.5.2). Genes: BON30_32185 (A0A1L9B2H1)
  L-proline + a quinone = (S)-1-pyrroline-5-carboxylate + a quinol + H(+) [RHEA:23784]
Step 2 of 2: L-glutamate gamma-semialdehyde dehydrogenase (EC 1.2.1.88). Genes: BON30_14100 (A0A1L9BE71)
  L-glutamate 5-semialdehyde + NAD(+) + H2O = L-glutamate + NADH + 2 H(+) [RHEA:30235]

Pathway: L-proline degradation into L-glutamate (amino-acid degradation) in Cystobacter ferrugineus.
